Clusters of the STRING functional association network
Organism: Streptomyces celluloflavus
Each line gives the genes, then the name.

GCA_000720995_00144, GCA_000720995_00145, GCA_000720995_00498, GCA_000720995_00499, GCA_000720995_00502, GCA_000720995_00503, GCA_000720995_00978, GCA_000720995_01004, GCA_000720995_01005, GCA_000720995_02381, GCA_000720995_02382, GCA_000720995_02383, GCA_000720995_04668, GCA_000720995_05348, GCA_000720995_05349, GCA_000720995_05847, GCA_000720995_06839, GCA_000720995_06971, GCA_000720995_07259, GCA_000720995_07260, GCA_000720995_07430 -> Mixed, incl. Phenazine biosynthesis, and Luciferase-like monooxygenase
GCA_000720995_00498, GCA_000720995_00499, GCA_000720995_00502, GCA_000720995_00503, GCA_000720995_02381, GCA_000720995_02382, GCA_000720995_02383, GCA_000720995_04668, GCA_000720995_05348, GCA_000720995_05349, GCA_000720995_07259, GCA_000720995_07260 -> Mixed, incl. Luciferase-like monooxygenase, and MarR family
GCA_000720995_02381, GCA_000720995_02382, GCA_000720995_02383, GCA_000720995_04668, GCA_000720995_05348, GCA_000720995_05349 -> Mixed, incl. Cytosine transport, and Amidohydrolase
GCA_000720995_00978, GCA_000720995_01004, GCA_000720995_01005, GCA_000720995_05847, GCA_000720995_06839 -> Phenazine biosynthesis, and SnoaL-like domain
GCA_000720995_02672, GCA_000720995_02673, GCA_000720995_02674, GCA_000720995_02677, GCA_000720995_02678, GCA_000720995_02679, GCA_000720995_04694, GCA_000720995_06663, GCA_000720995_06664, GCA_000720995_06665, GCA_000720995_06666 -> Mixed, incl. Penicillinase repressor, and Peptidase family M48
GCA_000720995_02672, GCA_000720995_02673, GCA_000720995_02674, GCA_000720995_02677, GCA_000720995_02678, GCA_000720995_02679 -> Mixed, incl. Penicillinase repressor, and Peptidase family M48
GCA_000720995_00577, GCA_000720995_00579, GCA_000720995_00580, GCA_000720995_00581, GCA_000720995_00623, GCA_000720995_00624, GCA_000720995_00625 -> Mixed, incl. MOSC domain, and Sigma-70, region 4
GCA_000720995_00392, GCA_000720995_00393, GCA_000720995_01026, GCA_000720995_01062, GCA_000720995_01063, GCA_000720995_01064, GCA_000720995_01499, GCA_000720995_02009, GCA_000720995_02010, GCA_000720995_02012, GCA_000720995_02014, GCA_000720995_02127, GCA_000720995_02621, GCA_000720995_03378, GCA_000720995_03379, GCA_000720995_04041, GCA_000720995_04042, GCA_000720995_04164, GCA_000720995_04165, GCA_000720995_04166, GCA_000720995_05254, GCA_000720995_05256, GCA_000720995_05258, GCA_000720995_05259, GCA_000720995_05993, GCA_000720995_06745, GCA_000720995_06746, GCA_000720995_06952, GCA_000720995_07079, GCA_000720995_07080, GCA_000720995_07081, GCA_000720995_07082, GCA_000720995_07083, GCA_000720995_07084, GCA_000720995_07085, GCA_000720995_07087, GCA_000720995_07088, GCA_000720995_07089, GCA_000720995_07090, GCA_000720995_07093, GCA_000720995_07314, GCA_000720995_07315 -> Mostly uncharacterized, incl. PRC-barrel domain, and Bacterial PH domain
GCA_000720995_00392, GCA_000720995_00393, GCA_000720995_01026, GCA_000720995_01062, GCA_000720995_01063, GCA_000720995_01064, GCA_000720995_01499, GCA_000720995_02127, GCA_000720995_02621, GCA_000720995_03378, GCA_000720995_03379, GCA_000720995_04164, GCA_000720995_04165, GCA_000720995_04166, GCA_000720995_05993, GCA_000720995_06952, GCA_000720995_07314, GCA_000720995_07315 -> Mixed, incl. PRC-barrel domain, and Bacterial PH domain
GCA_000720995_00392, GCA_000720995_00393, GCA_000720995_01026, GCA_000720995_01062, GCA_000720995_01063, GCA_000720995_01064, GCA_000720995_02127, GCA_000720995_02621, GCA_000720995_06952, GCA_000720995_07314, GCA_000720995_07315 -> Mixed, incl. PRC-barrel domain, and Bacterial PH domain
GCA_000720995_01026, GCA_000720995_02127, GCA_000720995_02621, GCA_000720995_06952, GCA_000720995_07314, GCA_000720995_07315 -> PRC-barrel domain, and Bacterial PH domain
GCA_000720995_00392, GCA_000720995_00393, GCA_000720995_01062, GCA_000720995_01063, GCA_000720995_01064 -> Mixed, incl. Transglycosylase associated protein, and Prevention of phagosomal-lysosomal fusion
GCA_000720995_01499, GCA_000720995_03378, GCA_000720995_03379, GCA_000720995_04164, GCA_000720995_04165, GCA_000720995_04166, GCA_000720995_05993 -> Mixed, incl. Mycobacterial 4 TMS phage holin, superfamily IV, and Lactone catabolic process
GCA_000720995_01845, GCA_000720995_01846, GCA_000720995_01847, GCA_000720995_07045, GCA_000720995_07046, GCA_000720995_07047 -> 4Fe-4S single cluster domain of Ferredoxin I, and Reductase C-terminal
GCA_000720995_02009, GCA_000720995_02010, GCA_000720995_02012, GCA_000720995_02014, GCA_000720995_04041, GCA_000720995_04042, GCA_000720995_06745, GCA_000720995_06746, GCA_000720995_07079, GCA_000720995_07080, GCA_000720995_07081, GCA_000720995_07082, GCA_000720995_07083, GCA_000720995_07084, GCA_000720995_07085, GCA_000720995_07087, GCA_000720995_07088, GCA_000720995_07089, GCA_000720995_07090, GCA_000720995_07093 -> Mixed, incl. Branched-chain amino acid transport system / permease component, and Lipopolysaccharide metabolic process
GCA_000720995_07079, GCA_000720995_07080, GCA_000720995_07081, GCA_000720995_07082, GCA_000720995_07083, GCA_000720995_07084, GCA_000720995_07085, GCA_000720995_07087, GCA_000720995_07088, GCA_000720995_07089, GCA_000720995_07090, GCA_000720995_07093 -> Mixed, incl. Branched-chain amino acid transport system / permease component, and Lipopolysaccharide metabolic process
GCA_000720995_07080, GCA_000720995_07081, GCA_000720995_07082, GCA_000720995_07083, GCA_000720995_07084, GCA_000720995_07085 -> Mixed, incl. Glycosyltransferase like family 2, and Haloacid dehalogenase-like hydrolase
GCA_000720995_07087, GCA_000720995_07088, GCA_000720995_07089, GCA_000720995_07090, GCA_000720995_07093 -> Branched-chain amino acid transport system / permease component, and Putative restriction endonuclease
GCA_000720995_05635, GCA_000720995_05636, GCA_000720995_07123, GCA_000720995_07124, GCA_000720995_07126, GCA_000720995_07127 -> Mixed, incl. Dipeptidyl peptidase IV (DPP IV) N-terminal region, and WD40-like Beta Propeller Repeat
GCA_000720995_04909, GCA_000720995_04910, GCA_000720995_04911, GCA_000720995_04912, GCA_000720995_04913 -> Mixed, incl. Carbapenem biosynthesis, and L,D-transpeptidase catalytic domain
GCA_000720995_01533, GCA_000720995_01534, GCA_000720995_01535, GCA_000720995_01537, GCA_000720995_03149, GCA_000720995_03150, GCA_000720995_03151, GCA_000720995_03559, GCA_000720995_03560, GCA_000720995_04113, GCA_000720995_04114, GCA_000720995_06046, GCA_000720995_06047, GCA_000720995_06048, GCA_000720995_06790, GCA_000720995_06793, GCA_000720995_06794 -> Mixed, incl. A-factor biosynthesis hotdog domain, and Exoribonuclease activity
GCA_000720995_01533, GCA_000720995_01534, GCA_000720995_01535, GCA_000720995_01537, GCA_000720995_03149, GCA_000720995_03150, GCA_000720995_03151 -> Mixed, incl. A-factor biosynthesis hotdog domain, and Steroid dehydrogenase activity, acting on the CH-OH group of donors, NAD or NADP as acceptor
GCA_000720995_06046, GCA_000720995_06047, GCA_000720995_06048, GCA_000720995_06790, GCA_000720995_06793, GCA_000720995_06794 -> Mixed, incl. Exoribonuclease activity, and Bacterial PH domain
GCA_000720995_00112, GCA_000720995_00113, GCA_000720995_00523, GCA_000720995_00571, GCA_000720995_00874, GCA_000720995_00883, GCA_000720995_00895, GCA_000720995_00956, GCA_000720995_01828, GCA_000720995_02103, GCA_000720995_02104, GCA_000720995_02309, GCA_000720995_02310, GCA_000720995_02356, GCA_000720995_02357, GCA_000720995_02405, GCA_000720995_02626, GCA_000720995_02680, GCA_000720995_02681, GCA_000720995_02735, GCA_000720995_02736, GCA_000720995_02801, GCA_000720995_03331, GCA_000720995_03392, GCA_000720995_03577, GCA_000720995_03578, GCA_000720995_03774, GCA_000720995_03912, GCA_000720995_04181, GCA_000720995_04501, GCA_000720995_04671, GCA_000720995_05089, GCA_000720995_05090, GCA_000720995_05154, GCA_000720995_05292, GCA_000720995_05552, GCA_000720995_05553, GCA_000720995_05658, GCA_000720995_05659, GCA_000720995_05839, GCA_000720995_05906, GCA_000720995_06019, GCA_000720995_06169, GCA_000720995_06310, GCA_000720995_06377, GCA_000720995_06378, GCA_000720995_06379, GCA_000720995_06475, GCA_000720995_06476, GCA_000720995_06499, GCA_000720995_06511, GCA_000720995_06512, GCA_000720995_06579, GCA_000720995_06953 -> Mixed, incl. Two-component regulatory system, and PAS domain
GCA_000720995_00112, GCA_000720995_00113, GCA_000720995_00571, GCA_000720995_00874, GCA_000720995_00883, GCA_000720995_00895, GCA_000720995_00956, GCA_000720995_01828, GCA_000720995_02103, GCA_000720995_02104, GCA_000720995_02309, GCA_000720995_02310, GCA_000720995_02356, GCA_000720995_02357, GCA_000720995_02626, GCA_000720995_02680, GCA_000720995_02681, GCA_000720995_02735, GCA_000720995_02736, GCA_000720995_02801, GCA_000720995_03331, GCA_000720995_03392, GCA_000720995_03577, GCA_000720995_03578, GCA_000720995_03774, GCA_000720995_03912, GCA_000720995_04181, GCA_000720995_04501, GCA_000720995_04671, GCA_000720995_05089, GCA_000720995_05090, GCA_000720995_05154, GCA_000720995_05292, GCA_000720995_05552, GCA_000720995_05553, GCA_000720995_05658, GCA_000720995_05659, GCA_000720995_05839, GCA_000720995_05906, GCA_000720995_06019, GCA_000720995_06169, GCA_000720995_06310, GCA_000720995_06475, GCA_000720995_06476, GCA_000720995_06499, GCA_000720995_06511, GCA_000720995_06512, GCA_000720995_06579, GCA_000720995_06953 -> Mixed, incl. Two-component regulatory system, and PAS domain
GCA_000720995_00112, GCA_000720995_00113, GCA_000720995_00883, GCA_000720995_00895, GCA_000720995_00956, GCA_000720995_02309, GCA_000720995_02310, GCA_000720995_02356, GCA_000720995_02357, GCA_000720995_02680, GCA_000720995_02681, GCA_000720995_02735, GCA_000720995_02736, GCA_000720995_02801, GCA_000720995_03331, GCA_000720995_03912, GCA_000720995_04181, GCA_000720995_05089, GCA_000720995_05090, GCA_000720995_05292, GCA_000720995_05552, GCA_000720995_05553, GCA_000720995_05658, GCA_000720995_05659, GCA_000720995_06475, GCA_000720995_06476, GCA_000720995_06579 -> Two-component regulatory system, and His Kinase A (phosphoacceptor) domain
GCA_000720995_00112, GCA_000720995_00113, GCA_000720995_00883, GCA_000720995_00895, GCA_000720995_00956, GCA_000720995_02309, GCA_000720995_02310, GCA_000720995_02356, GCA_000720995_02357, GCA_000720995_02680, GCA_000720995_02681, GCA_000720995_02735, GCA_000720995_02736, GCA_000720995_02801, GCA_000720995_03331, GCA_000720995_03912, GCA_000720995_05089, GCA_000720995_05090, GCA_000720995_05292, GCA_000720995_05552, GCA_000720995_05553, GCA_000720995_06579 -> Two-component regulatory system, and His Kinase A (phosphoacceptor) domain
GCA_000720995_00895, GCA_000720995_00956, GCA_000720995_02356, GCA_000720995_02357, GCA_000720995_02801, GCA_000720995_03331, GCA_000720995_03912, GCA_000720995_05089, GCA_000720995_05090, GCA_000720995_05292, GCA_000720995_05552, GCA_000720995_05553, GCA_000720995_06579 -> His Kinase A (phosphoacceptor) domain, and Transcriptional regulatory protein, C terminal
GCA_000720995_00895, GCA_000720995_02801, GCA_000720995_03912, GCA_000720995_05089, GCA_000720995_05090, GCA_000720995_06579 -> Two-component regulatory system, and PAS domain
GCA_000720995_02309, GCA_000720995_02310, GCA_000720995_02680, GCA_000720995_02681, GCA_000720995_02735, GCA_000720995_02736 -> Two-component regulatory system
GCA_000720995_00786, GCA_000720995_01387, GCA_000720995_04194, GCA_000720995_04695, GCA_000720995_05457, GCA_000720995_05790 -> Alpha/beta hydrolase family, and NAD dependent epimerase/dehydratase family
GCA_000720995_00571, GCA_000720995_00874, GCA_000720995_01828, GCA_000720995_02103, GCA_000720995_02104, GCA_000720995_02626, GCA_000720995_03577, GCA_000720995_03578, GCA_000720995_03774, GCA_000720995_04671, GCA_000720995_05154, GCA_000720995_05839, GCA_000720995_05906, GCA_000720995_06019, GCA_000720995_06169, GCA_000720995_06310, GCA_000720995_06499, GCA_000720995_06511, GCA_000720995_06512, GCA_000720995_06953 -> Mixed, incl. PAS domain, and Taxis
GCA_000720995_00571, GCA_000720995_00874, GCA_000720995_02103, GCA_000720995_02104, GCA_000720995_02626, GCA_000720995_03774, GCA_000720995_04671, GCA_000720995_05154, GCA_000720995_05839, GCA_000720995_06019, GCA_000720995_06169, GCA_000720995_06310, GCA_000720995_06511, GCA_000720995_06512, GCA_000720995_06953 -> PAS domain, and Domain present in phytochromes and cGMP-specific phosphodiesterases.
GCA_000720995_00571, GCA_000720995_00874, GCA_000720995_02626, GCA_000720995_04671, GCA_000720995_05154, GCA_000720995_05839, GCA_000720995_06019, GCA_000720995_06310, GCA_000720995_06512, GCA_000720995_06953 -> Diguanylate cyclase, and PAS domain
GCA_000720995_04671, GCA_000720995_06019, GCA_000720995_06310, GCA_000720995_06512, GCA_000720995_06953 -> Motif C-terminal to PAS motifs (likely to contribute to PAS structural domain), and Transcription regulator complex
GCA_000720995_05797, GCA_000720995_05798, GCA_000720995_05799, GCA_000720995_05800, GCA_000720995_05801 -> Mixed, incl. PspC domain, and VanZ like family
GCA_000720995_04783, GCA_000720995_04784, GCA_000720995_04785, GCA_000720995_07298, GCA_000720995_07299 -> Mixed, incl. Phosphorelay response regulator activity, and Vancomycin resistance
GCA_000720995_00501, GCA_000720995_03071, GCA_000720995_04341, GCA_000720995_05284, GCA_000720995_05324, GCA_000720995_06619 -> Tripeptidase activity, and Thioesterase superfamily
GCA_000720995_00006, GCA_000720995_00151, GCA_000720995_00152, GCA_000720995_00153, GCA_000720995_01378, GCA_000720995_01566, GCA_000720995_01670, GCA_000720995_02631, GCA_000720995_04300, GCA_000720995_04302, GCA_000720995_04303, GCA_000720995_04326, GCA_000720995_05642 -> Mixed, incl. AAA ATPase domain, and PAS domain
GCA_000720995_00006, GCA_000720995_04300, GCA_000720995_04302, GCA_000720995_04303, GCA_000720995_04326 -> AAA ATPase domain, and PAS domain
